One subsystem of KBase model GCF_000016325.1, a genome-scale metabolic model of Enterobacter sp. 638: 9 reactions and 6 genes.
The model file names no subsystems; reactions are grouped by the subsystem or pathway that their identifiers have in BiGG, VMH, KEGG or MetaCyc, so a group may be only a fragment of its pathway.

1. rxn03012, EC 3.5.99.-
   L-2-Amino-6-oxopimelate => H2O + H+ + tetrahydrodipicolinate  (cytosol)

2. Succinyl-CoA:2,3,4,5-tetrahydropyridine-2,6-dicarboxylate N-succinyltransferase, EC 2.3.1.117
   H2O + Succinyl-CoA + tetrahydrodipicolinate <=> CoA + N-Succinyl-L-2-amino-6-oxopimelate  (cytosol)
   Genes: ENT638_RS03645

3. N-Succinyl-L-2,6-diaminoheptanedioate:2-oxoglutarate amino-transferase, EC 2.6.1.17
   2-Oxoglutarate + N-Succinyl-L-2,6-diaminopimelate <=> L-Glutamate + N-Succinyl-L-2-amino-6-oxopimelate  (cytosol)
   Genes: ENT638_RS19510

4. N-Succinyl-LL-2,6-diaminoheptanedioate amidohydrolase, EC 3.5.1.18
   H2O + N-Succinyl-L-2,6-diaminopimelate <=> Succinate + LL-2,6-Diaminopimelate  (cytosol)
   Genes: ENT638_RS15335

5. LL-2,6-Diaminoheptanedioate 2-epimerase, EC 5.1.1.7
   LL-2,6-Diaminopimelate <=> meso-2,6-Diaminopimelate  (cytosol)
   Genes: ENT638_RS20525

6. UDP-N-acetylmuramoyl-L-alanyl-D-glutamate:(L)-meso-2,6-diaminoheptanedioate gamma-ligase (ADP-forming), EC 6.3.2.13
   ATP + meso-2,6-Diaminopimelate + UDP-N-acetylmuramoyl-L-alanyl-D-glutamate => ADP + Phosphate + H+ + UDP-N-acetylmuramoyl-L-alanyl-D-gamma-glutamyl-meso-2-6-diaminopimelate  (cytosol)
   Genes: ENT638_RS03280

7. UDP-N-acetylmuramoyl-L-alanyl-D-glutamyl-meso-2,6-diaminoheptanedioate:D-alanyl-D-alanine ligase(ADP-forming), EC 6.3.2.10, 6.3.2.15
   ATP + Ala-Ala + UDP-N-acetylmuramoyl-L-alanyl-D-gamma-glutamyl-meso-2-6-diaminopimelate => ADP + Phosphate + H+ + UDP-N-acetylmuramoyl-L-alanyl-D-glutamyl-6-carboxy-L-lysyl-D-alanyl- D-alanine  (cytosol)

8. meso-2,6-diaminoheptanedioate carboxy-lyase (L-lysine-forming), EC 4.1.1.20
   H+ + meso-2,6-Diaminopimelate => CO2 + L-Lysine  (cytosol)
   Genes: ENT638_RS16980

9. 2,3,4,5-Tetrahydrodipicolinate:NADP+ oxidoreductase, EC 1.3.1.26
   NADPH + H+ + Dihydrodipicolinate => NADP + tetrahydrodipicolinate  (cytosol)

Genes: ENT638_RS20525, ENT638_RS03280, ENT638_RS16980, ENT638_RS19510, ENT638_RS03645, ENT638_RS15335

Subsystem: Lysine biosynthesis